A KEGG organism pathway
Organism: Rhizobium phaseoli (Prokaryotes > Bacteria > Alphaproteobacteria > Rhizobium)
Projected from a reference pathway through KEGG orthologs, so not all of it need apply to this organism.

## Reaction sequence 1
(1) L-Glutamate => gamma-L-Glutamyl-L-cysteine. ATP + L-Glutamate + L-Cysteine <=> ADP + Orthophosphate + gamma-L-Glutamyl-L-cysteine (R00894, EC 6.3.2.2). Catalysed by glutamate---cysteine ligase: gsh (AMC79_CH00828).
(2) gamma-L-Glutamyl-L-cysteine => Glutathione. ATP + gamma-L-Glutamyl-L-cysteine + Glycine <=> ADP + Orthophosphate + Glutathione (R00497, EC 6.3.2.3). Catalysed by glutathione synthase: gshB (AMC79_CH00363).

## Further reactions
  5-Oxoproline => L-Glutamate. ATP + 5-Oxoproline + 2 H2O <=> ADP + Orthophosphate + L-Glutamate (R00251, EC 3.5.2.9). Catalysed by 5-oxoprolinase (ATP-hydrolysing) subunit A: AMC79_PA00295, AMC79_CH03687; 5-oxoprolinase (ATP-hydrolysing) subunit C: AMC79_PA00296.
  NADPH + Glutathione disulfide => NADP+ + Glutathione. 2 Glutathione + NADP+ <=> Glutathione disulfide + NADPH + H+ (R00115, EC 1.8.1.7). Catalysed by glutathione reductase (NADPH): gor (AMC79_CH02499).
  Glutathione => Glutathione disulfide. Hydrogen peroxide + 2 Glutathione <=> Glutathione disulfide + 2 H2O (R00274, EC 1.11.1.9). Catalysed by glutathione peroxidase: AMC79_CH01629.
  Glutathione => Cys-Gly + L-Glutamate. Glutathione + H2O <=> Cys-Gly + L-Glutamate (R00494, EC 3.4.19.13). Catalysed by gamma-glutamyltranspeptidase / glutathione hydrolase: ggt (AMC79_CH03710), AMC79_CH02277.
  Cys-Gly => Glycine + L-Cysteine. Cys-Gly + H2O <=> L-Cysteine + Glycine (R00899, EC 3.4.11.1, 3.4.11.2). Catalysed by leucyl aminopeptidase: pepA (AMC79_CH01483), AMC79_CH00263; aminopeptidase N: pepN (AMC79_CH01348).
  Glutathione + L-Amino acid => (5-L-Glutamyl)-L-amino acid + Cys-Gly. Glutathione + L-Amino acid <=> Cys-Gly + (5-L-Glutamyl)-L-amino acid (R01262, EC 2.3.2.2). Catalysed by gamma-glutamyltranspeptidase / glutathione hydrolase: ggt, AMC79_CH02277.
  RX + Glutathione => R-S-Glutathione. RX + Glutathione <=> Halide + R-S-Glutathione (R03522, EC 2.5.1.18). Catalysed by glutathione S-transferase: AMC79_CH00321, AMC79_CH00349, AMC79_PB00167, AMC79_CH01191, AMC79_CH01197, AMC79_CH02554, AMC79_CH01502, AMC79_CH01245, AMC79_CH04234, gstA (AMC79_CH01327), AMC79_CH02446, AMC79_CH01042.
  R-S-Glutathione => R-S-Cysteinylglycine + L-Glutamate. R-S-Glutathione + H2O <=> R-S-Cysteinylglycine + L-Glutamate (R03916, EC 2.3.2.2). Catalysed by gamma-glutamyltranspeptidase / glutathione hydrolase: ggt, AMC79_CH02277.
  R-S-Cysteinylglycine => S-Substituted L-cysteine + Glycine. R-S-Cysteinylglycine + H2O <=> S-Substituted L-cysteine + Glycine (R04951, EC 3.4.11.1, 3.4.11.2). Catalysed by leucyl aminopeptidase: pepA, AMC79_CH00263; aminopeptidase N: pepN.
  Glutathione <=> Cys-Gly + 5-Oxoproline (R11861, EC 4.3.2.7). Catalysed by glutathione-specific gamma-glutamylcyclotransferase: AMC79_PA00018, AMC79_CH04011, AMC79_PD00089.
  Glutathione => Glutathione disulfide. 2 Glutathione + ROOH <=> Glutathione disulfide + H2O + ROH (R12578, EC 1.11.1.27). Catalysed by glutaredoxin/glutathione-dependent peroxiredoxin: AMC79_CH00999.
  NADP+ => NADPH. Isocitrate + NADP+ <=> 2-Oxoglutarate + CO2 + NADPH + H+ (R00267, EC 1.1.1.42). Catalysed by isocitrate dehydrogenase: icd (AMC79_CH02444).
  NADP+ => NADPH. 6-Phospho-D-gluconate + NADP+ <=> D-Ribulose 5-phosphate + CO2 + NADPH + H+ (R01528, EC 1.1.1.44). Catalysed by 6-phosphogluconate dehydrogenase: gnd (AMC79_CH02597), AMC79_CH03653.
  NADP+ => NADPH. beta-D-Glucose 6-phosphate + NADP+ <=> D-Glucono-1,5-lactone 6-phosphate + NADPH + H+ (R02736, EC 1.1.1.363, 1.1.1.49). Catalysed by glucose-6-phosphate 1-dehydrogenase: zwf-2 (AMC79_CH01231), zwf-1 (AMC79_CH00750).
  L-Ornithine => Putrescine. L-Ornithine <=> Putrescine + CO2 (R00670, EC 4.1.1.17). Catalysed by ornithine decarboxylase: AMC79_CH03816, speF (AMC79_CH00124).

This pathway is Glutathione metabolism - Rhizobium phaseoli.
KEGG pathway rpha00480
Class: Metabolism > Metabolism of other amino acids

## Modules complete in this genome
  Glutathione biosynthesis, glutamate => glutathione (M00118)
